MapMan bin: Solute transport > channels > MIP family > plasma membrane intrinsic protein (PIP)
Species: Secale cereale
Database: MapMan bin assignment (PLAZA 5.0)
Identifier: 24.3.1.2
Parent bin: Solute transport > channels > MIP family

Genes assigned to this bin (22):
GWHGASIY025006 GWHGASIY007728 GWHGASIY032475 GWHGASIY001311 GWHGASIY036793 GWHGASIY005893 GWHGASIY018166 GWHGASIY020837 GWHGASIY015031 GWHGASIY025882 GWHGASIY042369 GWHGASIY036760 GWHGASIY036648 GWHGASIY034398 GWHGASIY027563 GWHGASIY034397 GWHGASIY032229 GWHGASIY036645 GWHGASIY009932 GWHGASIY009888 GWHGASIY030779 GWHGASIY043258
